Pectin degradation in Sphaerochaeta pleomorpha str. Grapes

Class: Glycan metabolism. Proteins placed by automatic annotation (unreviewed entries).

Sub-pathway: 2-dehydro-3-deoxy-D-gluconate from pectin
Step 4 of 5: 5-dehydro-4-deoxy-D-glucuronate isomerase (EC 5.3.1.17). Genes: kduI (SpiGrapes_0545, G8QX95)
  5-dehydro-4-deoxy-D-glucuronate = 3-deoxy-D-glycero-2,5-hexodiulosonate [RHEA:23896]
